Organism: Wylensekiella montiformis. Proteins placed by automatic annotation (unreviewed entries).

Sub-pathway: AMP from ADP
Step 1 of 1: adenylate kinase (EC 2.7.4.3). Genes: adk (FYJ78_01710, A0A6I2UV44)
  AMP + ATP = 2 ADP [RHEA:12973]

Pathway: AMP biosynthesis via salvage pathway (purine metabolism) in Wylensekiella montiformis.
